Glycerophospholipid metabolism in Alteribacillus bidgolensis P4B CCM 7963 CECT 7998 DSM 25260 IBRC M 10614 KCTC 13821
Subsystem of EMBL GEMs Alteribacillus bidgolensis P4B CCM 7963 CECT 7998 DSM 25260 IBRC M 10614 KCTC 13821, a genome-scale metabolic model of Alteribacillus bidgolensis P4B CCM 7963 CECT 7998 DSM 25260 IBRC M 10614 KCTC 13821. It holds 80 reactions and 12 genes.
The model file names no subsystems; reactions are grouped by the subsystem or pathway that their identifiers have in BiGG, VMH, KEGG or MetaCyc, so a group may be only a fragment of its pathway.

1. Acyl-(acyl carrier protein):phosphate acyltransferase (C12:0)
   Dodecanoyl-ACP (n-C12:0ACP) + H+ + Phosphate -> Acyl carrier protein + Dodecanoly-phosphate (n-C12:0)  (cytosol)
   Genes: WP_091582979.1

2. Acyl-phosphate:glycerol-3-phosphate acyltransferase (C12:0)
   Dodecanoly-phosphate (n-C12:0) + Glycerol 3-phosphate -> 1-dodecanoyl-sn-glycerol 3-phosphate + H+ + Phosphate  (cytosol)
   Genes: WP_091579617.1

3. 1-tetradecanoyl-sn-glycerol 3-phosphate O-acyltransferase (n-C12:0), EC 2.3.1.51
   1-dodecanoyl-sn-glycerol 3-phosphate + Dodecanoyl-ACP (n-C12:0ACP) -> Acyl carrier protein + 1,2-didodecanoyl-sn-glycerol 3-phosphate  (cytosol)
   Genes: WP_091580226.1

4. CDP-diacylglycerol synthetase (n-C12:0), EC 2.7.7.41
   CTP + H+ + 1,2-didodecanoyl-sn-glycerol 3-phosphate -> CDP-1,2-didodecanoylglycerol + Diphosphate  (cytosol)
   Genes: WP_091581767.1

5. Phosphatidylserine syntase (n-C12:0), EC 2.7.8.8
   CDP-1,2-didodecanoylglycerol + L-Serine -> CMP + H+ + Phosphatidylserine (didodecanoyl, n-C12:0)  (cytosol)

6. Phosphatidylserine decarboxylase (n-C12:0), EC 4.1.1.65
   H+ + Phosphatidylserine (didodecanoyl, n-C12:0) -> CO2 + Phosphatidylethanolamine (didodecanoyl, n-C12:0)  (cytosol)

7. Acyl-(acyl carrier protein):phosphate acyltransferase (C14:0)
   H+ + Myristoyl-ACP (n-C14:0ACP) + Phosphate -> Acyl carrier protein + Tetradecanoyl-phosphate (n-C14:0)  (cytosol)
   Genes: WP_091582979.1

8. Acyl-phosphate:glycerol-3-phosphate acyltransferase (C14:0)
   Glycerol 3-phosphate + Tetradecanoyl-phosphate (n-C14:0) -> 1-tetradecanoyl-sn-glycerol 3-phosphate + H+ + Phosphate  (cytosol)
   Genes: WP_091579617.1

9. 1-tetradecanoyl-sn-glycerol 3-phosphate O-acyltransferase (n-C14:0), EC 2.3.1.51
   1-tetradecanoyl-sn-glycerol 3-phosphate + Myristoyl-ACP (n-C14:0ACP) -> Acyl carrier protein + 1,2-ditetradecanoyl-sn-glycerol 3-phosphate  (cytosol)
   Genes: WP_091580226.1

10. CDP-diacylglycerol synthetase (n-C14:0), EC 2.7.7.41
   CTP + H+ + 1,2-ditetradecanoyl-sn-glycerol 3-phosphate -> CDP-1,2-ditetradecanoylglycerol + Diphosphate  (cytosol)
   Genes: WP_091581767.1

11. Phosphatidylglycerol synthase (n-C14:0)
   CDP-1,2-ditetradecanoylglycerol + Glycerol 3-phosphate -> CMP + H+ + Phosphatidylglycerophosphate (ditetradecanoyl, n-C14:0)  (cytosol)

12. Phosphatidylglycerol phosphate phosphatase (n-C14:0)
   H2O + Phosphatidylglycerophosphate (ditetradecanoyl, n-C14:0) -> Phosphatidylglycerol (ditetradecanoyl, n-C14:0) + Phosphate  (cytosol)

13. Acyl-(acyl carrier protein):phosphate acyltransferase (C14:1)
   H+ + Phosphate + Cis-tetradec-7-enoyl-[acyl-carrier protein] (n-C14:1) -> Acyl carrier protein + Tetradecanoyl-phosphate (n-C14:1)  (cytosol)
   Genes: WP_091582979.1

14. Acyl-phosphate:glycerol-3-phosphate acyltransferase (C14:1)
   Glycerol 3-phosphate + Tetradecanoyl-phosphate (n-C14:1) -> 1-tetradec-7-enoyl-sn-glycerol 3-phosphate + H+ + Phosphate  (cytosol)
   Genes: WP_091579617.1

15. 1-tetradec-7-enoyl-sn-glycerol 3-phosphate O-acyltransferase (n-C14:1), EC 2.3.1.51
   1-tetradec-7-enoyl-sn-glycerol 3-phosphate + Cis-tetradec-7-enoyl-[acyl-carrier protein] (n-C14:1) -> Acyl carrier protein + 1,2-ditetradec-7-enoyl-sn-glycerol 3-phosphate  (cytosol)

16. Acylphosphatase (C14:1)
   H2O + Tetradecanoyl-phosphate (n-C14:1) -> 2 H+ + Phosphate + Tetradecenoate (n-C14:1)  (cytosol)

17. 2-acyl-glycerophospho-ethanolamine acyltransferase (n-C14:1)
   2-Acyl-sn-glycero-3-phosphoethanolamine (n-C14:1) + ATP + Tetradecenoate (n-C14:1) -> AMP + Phosphatidylethanolamine (ditetradec-7-enoyl, n-C14:1) + Diphosphate  (cytosol)

18. Acyl-(acyl carrier protein):phosphate acyltransferase (C16:0)
   H+ + Palmitoyl-ACP (n-C16:0ACP) + Phosphate -> Acyl carrier protein + Hexadecanoyl-phosphate (n-C16:0)  (cytosol)
   Genes: WP_091582979.1

19. Acyl-phosphate:glycerol-3-phosphate acyltransferase (C16:0)
   Glycerol 3-phosphate + Hexadecanoyl-phosphate (n-C16:0) -> 1-hexadecanoyl-sn-glycerol 3-phosphate + H+ + Phosphate  (cytosol)
   Genes: WP_091579617.1

20. 1-hexadecanoyl-sn-glycerol 3-phosphate O-acyltransferase (n-C16:0), EC 2.3.1.51
   1-hexadecanoyl-sn-glycerol 3-phosphate + Palmitoyl-ACP (n-C16:0ACP) -> Acyl carrier protein + 1,2-dihexadecanoyl-sn-glycerol 3-phosphate  (cytosol)
   Genes: WP_091579605.1 or WP_091580226.1 or WP_091588415.1

21. CDP-diacylglycerol synthetase (n-C16:0), EC 2.7.7.41
   CTP + H+ + 1,2-dihexadecanoyl-sn-glycerol 3-phosphate -> CDP-1,2-dihexadecanoylglycerol + Diphosphate  (cytosol)
   Genes: WP_091581767.1

22. Phosphatidylserine syntase (n-C16:0), EC 2.7.8.8
   CDP-1,2-dihexadecanoylglycerol + L-Serine -> CMP + H+ + Phosphatidylserine (dihexadecanoyl, n-C16:0)  (cytosol)

23. Phosphatidylserine decarboxylase (n-C16:0), EC 4.1.1.65
   H+ + Phosphatidylserine (dihexadecanoyl, n-C16:0) -> CO2 + Phosphatidylethanolamine (dihexadecanoyl, n-C16:0)  (cytosol)

24. Acyl-(acyl carrier protein):phosphate acyltransferase (C16:1)
   H+ + Cis-hexadec-9-enoyl-[acyl-carrier protein] (n-C16:1) + Phosphate -> Acyl carrier protein + Hexadecanoyl-phosphate (n-C16:1)  (cytosol)
   Genes: WP_091582979.1

25. Acyl-phosphate:glycerol-3-phosphate acyltransferase (C16:1)
   Glycerol 3-phosphate + Hexadecanoyl-phosphate (n-C16:1) -> 1-hexadec-9-enoyl-sn-glycerol 3-phosphate + H+ + Phosphate  (cytosol)
   Genes: WP_091579617.1

26. 1-hexadec-7-enoyl-sn-glycerol 3-phosphate O-acyltransferase (n-C16:1), EC 2.3.1.51
   1-hexadec-9-enoyl-sn-glycerol 3-phosphate + Cis-hexadec-9-enoyl-[acyl-carrier protein] (n-C16:1) -> Acyl carrier protein + 1,2-dihexadec-9-enoyl-sn-glycerol 3-phosphate  (cytosol)
   Genes: WP_091579605.1 or WP_091580226.1

27. CDP-diacylglycerol synthetase (n-C16:1), EC 2.7.7.41
   CTP + H+ + 1,2-dihexadec-9-enoyl-sn-glycerol 3-phosphate -> CDP-1,2-dihexadec-9-enoylglycerol + Diphosphate  (cytosol)
   Genes: WP_091581767.1

28. Phosphatidylserine syntase (n-C16:1), EC 2.7.8.8
   CDP-1,2-dihexadec-9-enoylglycerol + L-Serine -> CMP + H+ + Phosphatidylserine (dihexadec-9-enoyl, n-C16:1)  (cytosol)

29. Phosphatidylserine decarboxylase (n-C16:1), EC 4.1.1.65
   H+ + Phosphatidylserine (dihexadec-9-enoyl, n-C16:1) -> CO2 + Phosphatidylethanolamine (dihexadec-9enoyl, n-C16:1)  (cytosol)

30. Acyl-(acyl carrier protein):phosphate acyltransferase (C18:0)
   H+ + Octadecanoyl-ACP (n-C18:0ACP) + Phosphate -> Acyl carrier protein + Octadecanoyl-phosphate (n-C18:0)  (cytosol)
   Genes: WP_091582979.1

31. Acyl-phosphate:glycerol-3-phosphate acyltransferase (C18:0)
   Glycerol 3-phosphate + Octadecanoyl-phosphate (n-C18:0) -> 1-octadecanoyl-sn-glycerol 3-phosphate + H+ + Phosphate  (cytosol)
   Genes: WP_091579617.1

32. 1-octadecanoyl-sn-glycerol 3-phosphate O-acyltransferase (n-C18:0), EC 2.3.1.51
   1-octadecanoyl-sn-glycerol 3-phosphate + Octadecanoyl-ACP (n-C18:0ACP) -> Acyl carrier protein + 1,2-dioctadecanoyl-sn-glycerol 3-phosphate  (cytosol)
   Genes: WP_091579605.1 or WP_091580226.1

33. CDP-diacylglycerol synthetase (n-C18:0), EC 2.7.7.41
   CTP + H+ + 1,2-dioctadecanoyl-sn-glycerol 3-phosphate -> CDP-1,2-dioctadecanoylglycerol + Diphosphate  (cytosol)
   Genes: WP_091581767.1

34. Phosphatidylserine syntase (n-C18:0), EC 2.7.8.8
   CDP-1,2-dioctadecanoylglycerol + L-Serine -> CMP + H+ + Phosphatidylserine (dioctadecanoyl, n-C18:0)  (cytosol)

35. Phosphatidylserine decarboxylase (n-C18:0), EC 4.1.1.65
   H+ + Phosphatidylserine (dioctadecanoyl, n-C18:0) -> CO2 + Phosphatidylethanolamine (dioctadecanoyl, n-C18:0)  (cytosol)

36. Acyl-(acyl carrier protein):phosphate acyltransferase (C18:1)
   H+ + Cis-octadec-11-enoyl-[acyl-carrier protein] (n-C18:1) + Phosphate -> Acyl carrier protein + Octadecanoyl-phosphate (n-C18:1)  (cytosol)
   Genes: WP_091582979.1

37. Acyl-phosphate:glycerol-3-phosphate acyltransferase (C18:1)
   Glycerol 3-phosphate + Octadecanoyl-phosphate (n-C18:1) -> 1-octadec-11-enoyl-sn-glycerol 3-phosphate + H+ + Phosphate  (cytosol)
   Genes: WP_091579617.1

38. 1-octadec-7-enoyl-sn-glycerol 3-phosphate O-acyltransferase (n-C18:1), EC 2.3.1.51
   1-octadec-11-enoyl-sn-glycerol 3-phosphate + Cis-octadec-11-enoyl-[acyl-carrier protein] (n-C18:1) -> Acyl carrier protein + 1,2-dioctadec-11-enoyl-sn-glycerol 3-phosphate  (cytosol)
   Genes: WP_091579605.1 or WP_091580226.1

39. CDP-diacylglycerol synthetase (n-C18:1), EC 2.7.7.41
   CTP + H+ + 1,2-dioctadec-11-enoyl-sn-glycerol 3-phosphate -> CDP-1,2-dioctadec-11-enoylglycerol + Diphosphate  (cytosol)
   Genes: WP_091581767.1

40. Phosphatidylserine syntase (n-C18:1), EC 2.7.8.8
   CDP-1,2-dioctadec-11-enoylglycerol + L-Serine -> CMP + H+ + Phosphatidylserine (dioctadec-11-enoyl, n-C18:1)  (cytosol)

41. Phosphatidylserine decarboxylase (n-C18:1), EC 4.1.1.65
   H+ + Phosphatidylserine (dioctadec-11-enoyl, n-C18:1) -> CO2 + Phosphatidylethanolamine (dioctadec-11-enoyl, n-C18:1)  (cytosol)

42. Lysophospholipase L2 (2-acylglycerophosphotidate, n-C14:0), EC 3.1.1.5
   2-tetradecanoyl-sn-glycerol 3-phosphate + H2O -> Glycerol 3-phosphate + 2 H+ + Tetradecanoate (n-C14:0)  (cytosol)

43. Glycerol-3-phosphate acyltransferase (C12:0), EC 2.3.1.15
   Dodecanoyl-ACP (n-C12:0ACP) + Glycerol 3-phosphate -> 1-dodecanoyl-sn-glycerol 3-phosphate + Acyl carrier protein  (cytosol)
   Genes: WP_091582979.1

44. Glycerol-3-phosphate acyltransferase (C14:0), EC 2.3.1.15
   Glycerol 3-phosphate + Myristoyl-ACP (n-C14:0ACP) -> 1-tetradecanoyl-sn-glycerol 3-phosphate + Acyl carrier protein  (cytosol)
   Genes: WP_091582979.1

45. Glycerol-3-phosphate acyltransferase (C16:0), EC 2.3.1.15
   Glycerol 3-phosphate + Palmitoyl-ACP (n-C16:0ACP) -> 1-hexadecanoyl-sn-glycerol 3-phosphate + Acyl carrier protein  (cytosol)
   Genes: WP_091579617.1 or WP_091582979.1

46. Glycerol-3-phosphate acyltransferase (C16:1), EC 2.3.1.15
   Glycerol 3-phosphate + Cis-hexadec-9-enoyl-[acyl-carrier protein] (n-C16:1) -> 1-hexadec-9-enoyl-sn-glycerol 3-phosphate + Acyl carrier protein  (cytosol)
   Genes: WP_091579617.1 or WP_091582979.1

47. Glycerol-3-phosphate acyltransferase (C18:0), EC 2.3.1.15
   Glycerol 3-phosphate + Octadecanoyl-ACP (n-C18:0ACP) -> 1-octadecanoyl-sn-glycerol 3-phosphate + Acyl carrier protein  (cytosol)
   Genes: WP_091579617.1 or WP_091582979.1

48. Glycerol-3-phosphate acyltransferase (C18:1), EC 2.3.1.15
   Glycerol 3-phosphate + Cis-octadec-11-enoyl-[acyl-carrier protein] (n-C18:1) -> 1-octadec-11-enoyl-sn-glycerol 3-phosphate + Acyl carrier protein  (cytosol)
   Genes: WP_091579617.1 or WP_091582979.1

49. Glycerol-3-phosphate dehydrogenase (NAD), EC 1.1.1.94
   Glycerol 3-phosphate + Nicotinamide adenine dinucleotide <-> Dihydroxyacetone phosphate + H+ + Nicotinamide adenine dinucleotide - reduced  (cytosol)
   Genes: WP_091579620.1 or WP_091587054.1

50. Glycerol 3 phosphate dehydrogenase  menaquinone 7
   Glycerol 3-phosphate + Menaquinone 7 -> Dihydroxyacetone phosphate + Menaquinol 7  (cytosol)
   Genes: WP_091584265.1

51. 2-acyl-glycerophospho-ethanolamine acyltransferase (n-C14:0)
   2-Acyl-sn-glycero-3-phosphoethanolamine (n-C14:0) + ATP + Tetradecanoate (n-C14:0) -> AMP + Phosphatidylethanolamine (ditetradecanoyl, n-C14:0) + Diphosphate  (cytosol)

52. Lysophospholipase L2 (2-acylglycerophosphotidate, n-C16:1)
   2-hexadec-9-enoyl-sn-glycerol 3-phosphate + H2O -> Glycerol 3-phosphate + 2 H+ + Hexadecenoate (n-C16:1)  (cytosol)

53. Lysophospholipase L2 (2-acylglycerophosphotidate, n-C18:1)
   2-octadec-11-enoyl-sn-glycerol 3-phosphate + H2O -> Glycerol 3-phosphate + 2 H+ + Octadecenoate (n-C18:1)  (cytosol)

54. Lysophospholipase L2 (2-acylglycerophosphoethanolamine, n-C16:0), EC 3.1.1.5
   2-Acyl-sn-glycero-3-phosphoethanolamine (n-C16:0) + H2O -> Sn-Glycero-3-phosphoethanolamine + H+ + Hexadecanoate (n-C16:0)  (cytosol)
   Genes: WP_091580237.1

55. Glycerophosphodiester phosphodiesterase (Glycerophosphoethanolamine), EC 3.1.4.46
   Sn-Glycero-3-phosphoethanolamine + H2O -> Ethanolamine + Glycerol 3-phosphate + H+  (cytosol)
   Genes: WP_091581440.1 or WP_091583764.1

56. Lysophospholipase L2 (2-acylglycerophosphoethanolamine, n-C16:1)
   2-Acyl-sn-glycero-3-phosphoethanolamine (n-C16:1) + H2O -> Sn-Glycero-3-phosphoethanolamine + H+ + Hexadecenoate (n-C16:1)  (cytosol)

57. Lysophospholipase L2 (2-acylglycerophosphoethanolamine, n-C18:0), EC 3.1.1.5
   2-Acyl-sn-glycero-3-phosphoethanolamine (n-C18:0) + H2O -> Sn-Glycero-3-phosphoethanolamine + H+ + Octadecanoate (n-C18:0)  (cytosol)
   Genes: WP_091580237.1

58. Lysophospholipase L2 (2-acylglycerophosphoethanolamine, n-C18:1)
   2-Acyl-sn-glycero-3-phosphoethanolamine (n-C18:1) + H2O -> Sn-Glycero-3-phosphoethanolamine + H+ + Octadecenoate (n-C18:1)  (cytosol)

59. Lysophospholipase L2 (2-acylglycerophosphoglycerol, n-C14:0)
   2-Acyl-sn-glycero-3-phosphoglycerol (n-C14:0) + H2O -> Glycerophosphoglycerol + H+ + Tetradecanoate (n-C14:0)  (cytosol)

60. Glycerophosphodiester phosphodiesterase (Glycerophosphoglycerol), EC 3.1.4.46
   Glycerophosphoglycerol + H2O -> Glycerol + Glycerol 3-phosphate + H+  (cytosol)
   Genes: WP_091581440.1 or WP_091583764.1

61. Phospholipase A1 (phosphatidate, n-C14:0) (periplasm), EC 3.1.1.32
   H2O + 1,2-ditetradecanoyl-sn-glycerol 3-phosphate -> 2-tetradecanoyl-sn-glycerol 3-phosphate + Tetradecanoate (n-C14:0)  (periplasm)

62. Phospholipase A1 (phosphatidate, n-C16:1) (periplasm)
   H2O + 1,2-dihexadec-9-enoyl-sn-glycerol 3-phosphate -> 2-hexadec-9-enoyl-sn-glycerol 3-phosphate + Hexadecenoate (n-C16:1)  (periplasm)

63. Phospholipase A1 (phosphatidate, n-C18:1) (periplasm)
   H2O + 1,2-dioctadec-11-enoyl-sn-glycerol 3-phosphate -> 2-octadec-11-enoyl-sn-glycerol 3-phosphate + Octadecenoate (n-C18:1)  (periplasm)

64. Phospholipase A1 (phosphatidylethanolamine, n-C14:0) (periplasm)
   H2O + Phosphatidylethanolamine (ditetradecanoyl, n-C14:0) -> 2-Acyl-sn-glycero-3-phosphoethanolamine (n-C14:0) + H+ + Tetradecanoate (n-C14:0)  (periplasm)

65. Phospholipase A1 (phosphatidylethanolamine, n-C14:1) (periplasm)
   H2O + Phosphatidylethanolamine (ditetradec-7-enoyl, n-C14:1) -> 2-Acyl-sn-glycero-3-phosphoethanolamine (n-C14:1) + H+ + Tetradecenoate (n-C14:1)  (periplasm)

66. Phospholipase A1 (phosphatidylethanolamine, n-C16:0) (periplasm), EC 3.1.1.32
   H2O + Phosphatidylethanolamine (dihexadecanoyl, n-C16:0) -> 2-Acyl-sn-glycero-3-phosphoethanolamine (n-C16:0) + H+ + Hexadecanoate (n-C16:0)  (periplasm)

67. Phospholipase A1 (phosphatidylethanolamine, n-C16:1) (periplasm)
   H2O + Phosphatidylethanolamine (dihexadec-9enoyl, n-C16:1) -> 2-Acyl-sn-glycero-3-phosphoethanolamine (n-C16:1) + H+ + Hexadecenoate (n-C16:1)  (periplasm)

68. Phospholipase A1 (phosphatidylethanolamine, n-C18:0) (periplasm), EC 3.1.1.32
   H2O + Phosphatidylethanolamine (dioctadecanoyl, n-C18:0) -> 2-Acyl-sn-glycero-3-phosphoethanolamine (n-C18:0) + H+ + Octadecanoate (n-C18:0)  (periplasm)

69. Phospholipase A1 (phosphatidylethanolamine, n-C18:1) (periplasm)
   H2O + Phosphatidylethanolamine (dioctadec-11-enoyl, n-C18:1) -> 2-Acyl-sn-glycero-3-phosphoethanolamine (n-C18:1) + H+ + Octadecenoate (n-C18:1)  (periplasm)

70. Phospholipase A1 (phosphatidylglycerol, n-C14:0) (periplasm)
   H2O + Phosphatidylglycerol (ditetradecanoyl, n-C14:0) -> 2-Acyl-sn-glycero-3-phosphoglycerol (n-C14:0) + H+ + Tetradecanoate (n-C14:0)  (periplasm)

71. Phospholipase A2 (phosphatidate, n-C12:0) (periplasm), EC 3.1.1.4
   H2O + 1,2-didodecanoyl-sn-glycerol 3-phosphate -> 1-dodecanoyl-sn-glycerol 3-phosphate + Dodecanoate (n-C12:0) + H+  (periplasm)

72. Lysophospholipase L1 (2-acylglycerophosphotidate, n-C12:0) (periplasm), EC 3.1.1.5
   1-dodecanoyl-sn-glycerol 3-phosphate + H2O -> Dodecanoate (n-C12:0) + Glycerol 3-phosphate + H+  (periplasm)

73. Phospholipase A2 (phosphatidate, n-C14:1) (periplasm), EC 3.1.1.4
   H2O + 1,2-ditetradec-7-enoyl-sn-glycerol 3-phosphate -> 1-tetradec-7-enoyl-sn-glycerol 3-phosphate + H+ + Tetradecenoate (n-C14:1)  (periplasm)

74. Lysophospholipase L1 (2-acylglycerophosphotidate, n-C14:1) (periplasm), EC 3.1.1.5
   1-tetradec-7-enoyl-sn-glycerol 3-phosphate + H2O -> Glycerol 3-phosphate + H+ + Tetradecenoate (n-C14:1)  (periplasm)

75. Phospholipase A2 (phosphatidate, n-C16:0) (periplasm), EC 3.1.1.4
   H2O + 1,2-dihexadecanoyl-sn-glycerol 3-phosphate -> 1-hexadecanoyl-sn-glycerol 3-phosphate + H+ + Hexadecanoate (n-C16:0)  (periplasm)

76. Lysophospholipase L1 (2-acylglycerophosphotidate, n-C16:0) (periplasm), EC 3.1.1.5
   1-hexadecanoyl-sn-glycerol 3-phosphate + H2O -> Glycerol 3-phosphate + H+ + Hexadecanoate (n-C16:0)  (periplasm)

77. Phospholipase A2 (phosphatidate, n-C18:0) (periplasm), EC 3.1.1.4
   H2O + 1,2-dioctadecanoyl-sn-glycerol 3-phosphate -> 1-octadecanoyl-sn-glycerol 3-phosphate + H+ + Octadecanoate (n-C18:0)  (periplasm)

78. Lysophospholipase L1 (2-acylglycerophosphotidate, n-C18:0) (periplasm), EC 3.1.1.5
   1-octadecanoyl-sn-glycerol 3-phosphate + H2O -> Glycerol 3-phosphate + H+ + Octadecanoate (n-C18:0)  (periplasm)

79. Phospholipase A2 (phosphatidylethanolamine, n-C12:0) (periplasm)
   H2O + Phosphatidylethanolamine (didodecanoyl, n-C12:0) -> 1-Acyl-sn-glycero-3-phosphoethanolamine (n-C12:0) + Dodecanoate (n-C12:0) + H+  (periplasm)

80. Lysophospholipase L1 (2-acylglycerophosphoethanolamine, n-C12:0) (periplasm)
   1-Acyl-sn-glycero-3-phosphoethanolamine (n-C12:0) + H2O -> Dodecanoate (n-C12:0) + Sn-Glycero-3-phosphoethanolamine + H+  (periplasm)

Genes: WP_091582979.1, WP_091580226.1, WP_091579605.1, WP_091588415.1, WP_091579617.1, WP_091581767.1, WP_091579620.1, WP_091587054.1, WP_091584265.1, WP_091581440.1, WP_091583764.1, WP_091580237.1